AGORA2 Bacillus rubiinfantis mt2: Ubiquinone and other terpenoid-quinone biosynthesis
Organism: Bacillus rubiinfantis mt2
21 reactions and 9 genes.

1. S-adenosylmethione:2-demthylmenaquinone methyltransferase (menaquinone 8)
   2-Demethylmenaquinone 8 + S-Adenosyl-L-methionine → S-Adenosyl-L-homocysteine + H+ + Menaquinone 8  (cytosol)
   Genes: BN1069_RS00605

2. 2-heptaprenyl-1,4-naphthoquinone methyltransferase (EC 2.1.1.163), EC 2.1.1.-
   S-Adenosyl-L-methionine + Demethylphylloquinone ⇌ S-Adenosyl-L-homocysteine + H+ + phylloquinone  (cytosol)
   Genes: BN1069_RS00605 or BN1069_RS00605

3. Chorismate pyruvate lyase, EC 4.1.3.40
   chorismate → 4-hydroxybenzoate + Pyruvate  (cytosol)

4. Hydroxybenzoate octaprenyltransferase, EC 2.5.1.39
   4-hydroxybenzoate + all-trans-Octaprenyl diphosphate → 3-Octaprenyl-4-hydroxybenzoate + Diphosphate  (cytosol)

5. Octaprenyl-hydroxybenzoate decarboxylase, EC 4.1.1.-
   3-Octaprenyl-4-hydroxybenzoate + H+ → 2-Octaprenylphenol + CO2  (cytosol)

6. R04987, EC 1.14.13.-
   2-Octaprenylphenol + H+ + NADPH + O2 → 2-Octaprenyl-6-hydroxyphenol + H2O + NADP+  (cytosol)
   Genes: BN1069_RS05010

7. 2-octaprenyl-6-hydroxyphenol methylase, EC 2.1.1.222, 2.1.1.64
   2-Octaprenyl-6-hydroxyphenol + S-Adenosyl-L-methionine → 2-Octaprenyl-6-methoxyphenol + S-Adenosyl-L-homocysteine + H+  (cytosol)

8. 2-octaprenyl-6-methoxyphenol hydroxylase (anaerobic), EC 1.14.13.-
   2-Octaprenyl-6-methoxyphenol + 2 ATP + 3 H2O + NAD+ → 2-Octaprenyl-6-methoxy-1,4-benzoquinol + 2 ADP + 3 H+ + NADH + 2 phosphate  (cytosol)

9. 2-Octaprenyl-6-methoxy-benzoquinol methylase, EC 2.1.1.201
   2-Octaprenyl-6-methoxy-1,4-benzoquinol + S-Adenosyl-L-methionine → 2-Octaprenyl-3-methyl-6-methoxy- 1,4-benzoquinol + S-Adenosyl-L-homocysteine + H+  (cytosol)

10. 2-Octaprenyl-3-methyl-6-methoxy-1,4-benzoquinol hydroxylase (anaerobic), EC 1.14.13.-
   2-Octaprenyl-3-methyl-6-methoxy- 1,4-benzoquinol + 2 ATP + 3 H2O + NAD+ → 2-Octaprenyl-3-methyl-5-hydroxy-6-methoxy-1,4-benzoquinol + 2 ADP + 3 H+ + NADH + 2 phosphate  (cytosol)

11. 3-Dimethylubiquinonol 3-methyltransferase, EC 2.1.1.64
   2-Octaprenyl-3-methyl-5-hydroxy-6-methoxy-1,4-benzoquinol + S-Adenosyl-L-methionine → S-Adenosyl-L-homocysteine + H+ + Ubiquinol-8  (cytosol)

12. 2-Octaprenylphenol hydroxylase (anaerobic)
   2-Octaprenylphenol + 2 ATP + 3 H2O + NAD+ → 2-Octaprenyl-6-hydroxyphenol + 2 ADP + 3 H+ + NADH + 2 phosphate  (cytosol)

13. isochorismate synthase, EC 5.4.99.6
   chorismate ⇌ Isochorismate  (cytosol)
   Genes: BN1069_RS06190 or BN1069_RS06190

14. 2-succinyl-5-enolpyruvyl-6-hydroxy-3-cyclohexene-1-carboxylic-acid synthase, EC 2.2.1.9
   2-Oxoglutarate + H+ + Isochorismate → 2-Succinyl-5-enolpyruvyl-6-hydroxy-3-cyclohexene-1-carboxylate + CO2  (cytosol)
   Genes: BN1069_RS06195

15. 2-succinyl-6-hydroxy-2,4-cyclohexadiene-1-carboxylate synthase, EC 4.2.99.20
   2-Succinyl-5-enolpyruvyl-6-hydroxy-3-cyclohexene-1-carboxylate → 2-Succinyl-6-hydroxy-2,4-cyclohexadiene-1-carboxylate + Pyruvate  (cytosol)
   Genes: BN1069_RS06200

16. O-succinylbenzoate-CoA synthase, EC 4.2.1.-
   2-Succinyl-6-hydroxy-2,4-cyclohexadiene-1-carboxylate → H2O + o-Succinylbenzoate  (cytosol)
   Genes: BN1069_RS06215 or BN1069_RS03765

17. o-succinylbenzoate-CoA ligase, EC 6.2.1.26
   ATP + CoA + o-Succinylbenzoate → AMP + Diphosphate + O-Succinylbenzoyl-CoA  (cytosol)
   Genes: BN1069_RS06210

18. 1,4-dihydroxy-2-naphthoyl-CoA synthase
   H+ + O-Succinylbenzoyl-CoA → 1,4-Dihydroxy-2-naphthoyl-CoA + H2O  (cytosol)
   Genes: BN1069_RS06205

19. naphthoate synthase, EC 4.1.3.36
   O-Succinylbenzoyl-CoA → CoA + 1,4-Dihydroxy-2-naphthoate  (cytosol)
   Genes: BN1069_RS06205

20. 1,4-dihydroxy-2-naphthoate octaprenyltransferase, EC 2.5.1.74
   1,4-Dihydroxy-2-naphthoate + H+ + all-trans-Octaprenyl diphosphate → 2-Demethylmenaquinol 8 + CO2 + Diphosphate  (cytosol)

21. S-adenosylmethione:2-demthylmenaquinole methyltransferase (menaquinone 8), EC 2.1.1.163
   2-Demethylmenaquinol 8 + S-Adenosyl-L-methionine → S-Adenosyl-L-homocysteine + H+ + Menaquinol 8  (cytosol)

Genes: BN1069_RS00605, BN1069_RS06205, BN1069_RS06190, BN1069_RS05010, BN1069_RS06195, BN1069_RS06200, BN1069_RS06210, BN1069_RS06215, BN1069_RS03765